One subsystem of EMBL GEMs Rufibacter roseus CCM 8621, a genome-scale metabolic model of Rufibacter roseus CCM 8621: 3 reactions and 1 gene.
The model file names no subsystems; reactions are grouped by the subsystem or pathway that their identifiers have in BiGG, VMH, KEGG or MetaCyc, so a group may be only a fragment of its pathway.

reaction | equation | compartment | EC | gene rule | PMID
Hydrolysis of galactomannan (extracellular) | 149 H2O + Galactomannan (n=600 repeat units mannose, alpha-1,4 man) → 150 Galactomannan(n=4 repeat units mannose, alpha-1,4 man) | extracellular space | - | WP_066625199.1 | -
Hydrolysis of galactomannan (extracellular) | 99 H2O + Galactomannan (n=600 repeat units mannose, alpha-1,4 man) → 100 Galactomannan(n=6 repeat units mannose, alpha-1,4 man) | extracellular space | - | WP_066625199.1 | -
Hydrolysis of galactomannan (extracellular) | 124 H2O + Galactomannan (n=600 repeat units mannose, alpha-1,4 man) → 75 Galactomannan(n=4 repeat units mannose, alpha-1,4 man) + 50 Galactomannan(n=6 repeat units mannose, alpha-1,4 man) | extracellular space | - | WP_066625199.1 | -

Subsystem: Mannan Metabolism